# Photosynthesis > photophosphorylation > photosystem II > assembly

Organism: Arabidopsis thaliana
Source: MapMan bin assignment (PLAZA 5.0)

Photosynthesis > photophosphorylation > photosystem II > assembly > assembly factor (LPA1) (1):
- LPA1 (tetratricopeptide repeat (TPR)-containing protein)

Photosynthesis > photophosphorylation > photosystem II > assembly > assembly factor (Psb29) (1):
- PSB29 (photosystem II reaction center PSB29 protein)

Photosynthesis > photophosphorylation > photosystem II > assembly > assembly factor (Psb32) (1):
TLP18.3

Photosynthesis > photophosphorylation > photosystem II > assembly > stabilizing factor (Psb33) (1):
AT1G71500

Photosynthesis > photophosphorylation > photosystem II > assembly > assembly factor (PAM68) (2):
- AT5G52780 (transmembrane protein, putative (DUF3464))
- PAM68 (PAM68-like protein (DUF3464))

Photosynthesis > photophosphorylation > photosystem II > assembly > assembly factor (RBD1) (1):
AT1G54500

Photosynthesis > photophosphorylation > photosystem II > assembly > chaperone-like assembly factor (SCO2/CYO1) (1):
SCO2

Photosynthesis > photophosphorylation > photosystem II > assembly > assembly factor (TerC) (1):
PDE149

Photosynthesis > photophosphorylation > photosystem II > assembly > assembly factor (LTO1) (1):
- LTO1 (NAD(P)H dehydrogenase (quinone)s)

Photosynthesis > photophosphorylation > photosystem II > assembly > psbA-translation activator (HCF173) (1):
HCF173

Photosynthesis > photophosphorylation > photosystem II > assembly > assembly factor (LPA2) (1):
- LPA2 (low psii accumulation2)

Photosynthesis > photophosphorylation > photosystem II > assembly > psbJ/psbN-translation activator (LPE1) (1):
- AT3G46610 (Pentatricopeptide repeat (PPR-like) superfamily protein)

Photosynthesis > photophosphorylation > photosystem II > assembly > assembly factor (PsbN) (1):
psbN

Photosynthesis > photophosphorylation > photosystem II > assembly > thioredoxin (TRX-M) (4):
- ATHM2 (Thioredoxin superfamily protein)
- ATHM3 (Thioredoxin superfamily protein)
- THM1 (thioredoxin M-type 1)
- TRX-M4 (thioredoxin M-type 4)

Photosynthesis > photophosphorylation > photosystem II > assembly > LHCII-stabilizing factor  (SEP3) (2):
- LIL3:1 (Chlorophyll A-B binding family protein)
- LIL3:2 (Chlorophyll A-B binding family protein)

Photosynthesis > photophosphorylation > photosystem II > assembly > membrane fusion protein (VIPP) (1):
PTAC4

Photosynthesis > photophosphorylation > photosystem II > assembly > thylakoid biogenesis factor (CPSFL1) (1):
AT5G63060

Photosynthesis > photophosphorylation > photosystem II > assembly > protein-folding catalyst (FKBP20-2) (1):
- AT3G60370 (FKBP-like peptidyl-prolyl cis-trans isomerase family protein)

Photosynthesis > photophosphorylation > photosystem II > assembly > assembly factor (LPA3) (1):
LPA3

Photosynthesis > photophosphorylation > photosystem II > assembly > assembly factor (HCF106) (1):
- HCF106 (Bacterial sec-independent translocation protein mttA/Hcf106)

Photosynthesis > photophosphorylation > photosystem II > assembly > assembly factor (HCF136) (1):
- HCF136 (photosystem II stability/assembly factor, chloroplast (HCF136))

Photosynthesis > photophosphorylation > photosystem II > assembly > assembly factor (HCF243) (1):
HCF243

Photosynthesis > photophosphorylation > photosystem II > assembly > HCF244-OHP assembly factor complex (3):
- HCF244 (NAD(P)-binding Rossmann-fold superfamily protein)
- OHP (one helix protein)
- OHP2 (one-helix protein 2)

Photosynthesis > photophosphorylation > photosystem II > assembly > regulatory protein (Psb27) (1):
- PSB27 (photosystem II family protein)

Photosynthesis > photophosphorylation > photosystem II > assembly > regulatory protein (Psb28) (1):
- PSB28 (photosystem II reaction center PSB28 protein)

Identifier: 1.1.1.3
Parent bin: Photosynthesis > photophosphorylation > photosystem II
Child terms with annotated genes: Photosynthesis > photophosphorylation > photosystem II > assembly > assembly factor (LPA1) (1); Photosynthesis > photophosphorylation > photosystem II > assembly > assembly factor (Psb29) (1); Photosynthesis > photophosphorylation > photosystem II > assembly > assembly factor (Psb32) (1); Photosynthesis > photophosphorylation > photosystem II > assembly > stabilizing factor (Psb33) (1); Photosynthesis > photophosphorylation > photosystem II > assembly > assembly factor (PAM68) (2); Photosynthesis > photophosphorylation > photosystem II > assembly > assembly factor (RBD1) (1); Photosynthesis > photophosphorylation > photosystem II > assembly > chaperone-like assembly factor (SCO2/CYO1) (1); Photosynthesis > photophosphorylation > photosystem II > assembly > assembly factor (TerC) (1); Photosynthesis > photophosphorylation > photosystem II > assembly > assembly factor (LTO1) (1); Photosynthesis > photophosphorylation > photosystem II > assembly > psbA-translation activator (HCF173) (1); Photosynthesis > photophosphorylation > photosystem II > assembly > assembly factor (LPA2) (1); Photosynthesis > photophosphorylation > photosystem II > assembly > psbJ/psbN-translation activator (LPE1) (1); Photosynthesis > photophosphorylation > photosystem II > assembly > assembly factor (PsbN) (1); Photosynthesis > photophosphorylation > photosystem II > assembly > thioredoxin (TRX-M) (4); Photosynthesis > photophosphorylation > photosystem II > assembly > LHCII-stabilizing factor  (SEP3) (2); Photosynthesis > photophosphorylation > photosystem II > assembly > membrane fusion protein (VIPP) (1); Photosynthesis > photophosphorylation > photosystem II > assembly > thylakoid biogenesis factor (CPSFL1) (1); Photosynthesis > photophosphorylation > photosystem II > assembly > protein-folding catalyst (FKBP20-2) (1); Photosynthesis > photophosphorylation > photosystem II > assembly > assembly factor (LPA3) (1); Photosynthesis > photophosphorylation > photosystem II > assembly > assembly factor (HCF106) (1); Photosynthesis > photophosphorylation > photosystem II > assembly > assembly factor (HCF136) (1); Photosynthesis > photophosphorylation > photosystem II > assembly > assembly factor (HCF243) (1); Photosynthesis > photophosphorylation > photosystem II > assembly > HCF244-OHP assembly factor complex (3); Photosynthesis > photophosphorylation > photosystem II > assembly > regulatory protein (Psb27) (1); Photosynthesis > photophosphorylation > photosystem II > assembly > regulatory protein (Psb28) (1)
